Organism: Miscanthus sinensis
Source: MapMan bin assignment (PLAZA 5.0)

Component VPS28 (2):
Misin06G281600 Misin05G292600

Component VPS37 (3):
Misin01G450900, Misin01G358200, Misin01G450600

Auxiliary VPS23-interacting component SH3P2 (4):
Misin01G178800, Misin02G177300, Misin11G158500, Misin12G166100

MapMan bin: Vesicle trafficking > endocytic trafficking > ESCRT-mediated sorting > ESCRT-I complex
Identifier: 22.4.1.1
Parent bin: Vesicle trafficking > endocytic trafficking > ESCRT-mediated sorting
Child terms with annotated genes: Vesicle trafficking > endocytic trafficking > ESCRT-mediated sorting > ESCRT-I complex > component VPS28 (2); Vesicle trafficking > endocytic trafficking > ESCRT-mediated sorting > ESCRT-I complex > component VPS37 (3); Vesicle trafficking > endocytic trafficking > ESCRT-mediated sorting > ESCRT-I complex > auxiliary VPS23-interacting component SH3P2 (4)
